Cholesterol metabolism in Myotis myotis

Class: Steroid metabolism. Proteins placed by automatic annotation (unreviewed entries).

Member: ferredoxin--NAD(P)(+) reductase (naphthalene dioxygenase ferredoxin-specific) (EC 1.18.1.7); ferredoxin--NADP(+) reductase (EC 1.18.1.2); adrenodoxin-NADP(+) reductase (EC 1.18.1.6). Genes: mMyoMyo1_005094 (A0A7J7T4K7)
  2 reduced [2Fe-2S]-[ferredoxin] + NADP(+) + H(+) = 2 oxidized [2Fe-2S]-[ferredoxin] + NADPH [RHEA:20125]
  2 reduced [adrenodoxin] + NADP(+) + H(+) = 2 oxidized [adrenodoxin] + NADPH [RHEA:42312]
Member: cholesterol monooxygenase (side-chain-cleaving) (EC 1.14.15.6). Genes: mMyoMyo1_003564 (A0A7J8AJ98)
  (20R,22R)-20,22-dihydroxycholesterol + 2 reduced [adrenodoxin] + O2 + 2 H(+) = 4-methylpentanal + pregnenolone + 2 oxidized [adrenodoxin] + 2 H2O [RHEA:34343]
  6 reduced [adrenodoxin] + cholesterol + 3 O2 + 6 H(+) = 4-methylpentanal + pregnenolone + 6 oxidized [adrenodoxin] + 4 H2O [RHEA:35739]
  2 reduced [adrenodoxin] + cholesterol + O2 + 2 H(+) = (22R)-hydroxycholesterol + 2 oxidized [adrenodoxin] + H2O [RHEA:34335]
Member. Genes: mMyoMyo1_018461 (A0A7J7Z9E7)
  cholesterol(in) = cholesterol(out) [RHEA:39747]
Member: adrenodoxin-NADP(+) reductase (EC 1.18.1.6); ferredoxin--NAD(P)(+) reductase (naphthalene dioxygenase ferredoxin-specific) (EC 1.18.1.7); ferredoxin--NADP(+) reductase (EC 1.18.1.2). Genes: mMyoMyo1_005094 (A0A7J7T4Z0)
  2 reduced [adrenodoxin] + NADP(+) + H(+) = 2 oxidized [adrenodoxin] + NADPH [RHEA:42312]
  2 reduced [2Fe-2S]-[ferredoxin] + NADP(+) + H(+) = 2 oxidized [2Fe-2S]-[ferredoxin] + NADPH [RHEA:20125]
Member: galactosylceramidase (EC 3.2.1.46); glucosylceramidase (EC 3.2.1.45). Genes: mMyoMyo1_005528 (A0A7J7SQC0)
  1-(beta-D-galactosyl)-N-dodecanoylsphing-4-enine + cholesterol = cholesteryl 3-beta-D-galactoside + N-dodecanoylsphing-4-enine [RHEA:70255]
  a beta-D-galactosyl-(1<->1')-N-acylsphing-4-enine + cholesterol = cholesteryl 3-beta-D-galactoside + an N-acylsphing-4-enine [RHEA:70235]
  beta-D-glucosyl-N-(9Z-octadecenoyl)-sphing-4E-enine + cholesterol = N-(9Z-octadecenoyl)-sphing-4-enine + cholesteryl 3-beta-D-glucoside [RHEA:58324]
  a beta-D-galactosyl-(1<->1')-N-acylsphing-4-enine + H2O = D-galactose + an N-acylsphing-4-enine [RHEA:14297]
  a beta-D-glucosyl-(1<->1')-N-acylsphing-4-enine + H2O = an N-acylsphing-4-enine + D-glucose [RHEA:13269]
  cholesteryl 3-beta-D-glucoside + H2O = cholesterol + D-glucose [RHEA:11956]
  a beta-D-glucosyl-(1<->1')-N-acylsphing-4-enine + cholesterol = cholesteryl 3-beta-D-glucoside + an N-acylsphing-4-enine [RHEA:58264]
  beta-D-xylosyl-(1<->1')-N-(9Z-octadecenoyl)-sphing-4-enine + cholesterol = cholesteryl 3-beta-D-xyloside + N-(9Z-octadecenoyl)-sphing-4-enine [RHEA:70251]
  beta-D-glucosyl-(1<->1)-N-octadecanoylsphing-4-enine + cholesterol = cholesteryl 3-beta-D-glucoside + N-octadecanoylsphing-4-enine [RHEA:70311]
  beta-D-glucosyl-N-octanoylsphing-4E-enine + cholesterol = N-octanoylsphing-4-enine + cholesteryl 3-beta-D-glucoside [RHEA:70303]
  beta-D-glucosyl-(1<->1')-N-(15Z-tetracosenoyl)-sphing-4-enine + cholesterol = N-(15Z-tetracosenoyl)-sphing-4-enine + cholesteryl 3-beta-D-glucoside [RHEA:70315]
  beta-D-glucosyl-N-dodecanoylsphing-4-enine + cholesterol = N-dodecanoylsphing-4-enine + cholesteryl 3-beta-D-glucoside [RHEA:70307]
  a beta-D-xylosyl-(1<->1')-N-acylsphing-4-enine + cholesterol = cholesteryl 3-beta-D-xyloside + an N-acylsphing-4-enine [RHEA:70239]
